# Protein modification > phosphorylation > TKL protein kinase superfamily > LRR-VI protein kinase families > protein kinase (LRR-VI-2)

Organism: Triticum aestivum
Source: MapMan bin assignment (PLAZA 5.0)

Genes assigned to this bin (28):
- LOC123038248 (probable LRR receptor-like serine/threonine-protein kinase At1g63430)
- LOC123043544 (protein MALE DISCOVERER 2-like)
- LOC123046017 (probable LRR receptor-like serine/threonine-protein kinase At1g63430)
- LOC123047504 (probable LRR receptor-like serine/threonine-protein kinase At1g63430)
- LOC123051407 (protein MALE DISCOVERER 2-like)
- LOC123052638 (probable inactive receptor-like protein kinase At3g56050)
- LOC123055297 (probable LRR receptor-like serine/threonine-protein kinase At1g63430)
- LOC123059830 (protein MALE DISCOVERER 2)
- LOC123060619 (protein MALE DISCOVERER 2)
- LOC123061902 (protein MALE DISCOVERER 1)
- LOC123069260 (protein MALE DISCOVERER 2)
- LOC123070590 (protein MALE DISCOVERER 1)
- LOC123077777 (protein MALE DISCOVERER 2)
- LOC123078998 (protein MALE DISCOVERER 1)
- LOC123085593 (protein MALE DISCOVERER 2)
- LOC123092438 (protein MALE DISCOVERER 2-like)
- LOC123097759 (protein MALE DISCOVERER 2)
- LOC123103212 (protein MALE DISCOVERER 2)
- LOC123111412 (protein MALE DISCOVERER 2)
- LOC123120497 (protein MALE DISCOVERER 2)
- LOC123128957 (probable inactive receptor-like protein kinase At3g56050)
- LOC123136738 (protein MALE DISCOVERER 2)
- LOC123179956 (uncharacterized LOC123179956)
- LOC123181713 (probable inactive receptor-like protein kinase At3g56050)
- LOC123182337 (protein MALE DISCOVERER 1)
- LOC123187364 (protein MALE DISCOVERER 2-like)
- LOC123189781 (probable LRR receptor-like serine/threonine-protein kinase At1g63430)
- LOC123191126 (probable LRR receptor-like serine/threonine-protein kinase At1g63430)

Identifier: 18.4.1.6.2
Parent bin: Protein modification > phosphorylation > TKL protein kinase superfamily > LRR-VI protein kinase families
